Nucleotide Salvage Pathway in Halonatronum saccharophilum DSM 13868
Subsystem of EMBL GEMs Halonatronum saccharophilum DSM 13868, a genome-scale metabolic model of Halonatronum saccharophilum DSM 13868. It holds 93 reactions and 45 genes.
The model file names no subsystems; reactions are grouped by the subsystem or pathway that their identifiers have in BiGG, VMH, KEGG or MetaCyc, so a group may be only a fragment of its pathway.

1. Adenylate kinase, EC 2.7.4.3
   AMP + ATP ⇌ 2 ADP  (cytosol)
   Genes: WP_027339520.1

2. Adentylate kinase (GTP), EC 2.7.4.4
   AMP + GTP ⇌ ADP + GDP  (cytosol)
   Genes: WP_027339520.1

3. Adenylate cyclase, EC 4.6.1.1
   ATP → CAMP + Diphosphate  (cytosol)

4. 3',5'-cyclic-nucleotide phosphodiesterase, EC 3.1.4.53
   CAMP + H2O → AMP + H+  (cytosol)
   Genes: WP_035571933.1

5. Ap4A synthetase, EC 2.7.7
   2 ATP + H+ → P1,P4-Bis(5'-adenosyl) tetraphosphate + Diphosphate  (cytosol)
   Genes: WP_027339574.1

6. Ap4A hydrolase, EC 3.6.1.41
   P1,P4-Bis(5'-adenosyl) tetraphosphate + H2O → 2 ADP + 2 H+  (cytosol)
   Genes: WP_027340621.1

7. ATP amine hydrolysis (spontaneous), EC 3.5.4.18
   ATP + H+ + H2O → ITP + Ammonium  (cytosol)
   Genes: none (spontaneous)

8. Adentylate kinase (ITP)
   AMP + ITP ⇌ ADP + IDP  (cytosol)
   Genes: WP_027339520.1

9. Nucleoside-triphosphatase (ITP), EC 3.6.1.5
   H2O + ITP → H+ + IDP + Phosphate  (cytosol)
   Genes: WP_027339147.1

10. Nucleoside triphosphate pyrophosphorylase (itp), EC 3.6.1.8
   H2O + ITP → H+ + IMP + Diphosphate  (cytosol)
   Genes: WP_027339796.1

11. 5'-nucleotidase (IMP), EC 3.1.3.5
   H2O + IMP → Inosine + Phosphate  (cytosol)
   Genes: WP_027338759.1

12. Purine-nucleoside phosphorylase (Inosine), EC 2.4.2.15
   Inosine + Phosphate ⇌ Hypoxanthine + Alpha-D-Ribose 1-phosphate  (cytosol)
   Genes: WP_027340024.1 or WP_027340789.1

13. Hypoxanthine phosphoribosyltransferase (Hypoxanthine), EC 2.4.2.8
   Hypoxanthine + 5-Phospho-alpha-D-ribose 1-diphosphate → IMP + Diphosphate  (cytosol)
   Genes: WP_027339865.1

14. Purine-nucleoside phosphorylase (Deoxyinosine), EC 2.4.2.4
   Deoxyinosine + Phosphate ⇌ 2-Deoxy-D-ribose 1-phosphate + Hypoxanthine  (cytosol)
   Genes: WP_027340024.1 or WP_027340789.1

15. Deoxyuridine phosphorylase, EC 2.4.2.4
   Deoxyuridine + Phosphate ⇌ 2-Deoxy-D-ribose 1-phosphate + Uracil  (cytosol)
   Genes: WP_027340023.1 or WP_027340024.1

16. Purine-nucleoside phosphorylase (Deoxyadenosine), EC 2.4.2.1
   Deoxyadenosine + Phosphate ⇌ 2-Deoxy-D-ribose 1-phosphate + Adenine  (cytosol)
   Genes: WP_027340024.1 or WP_027340789.1

17. Purine-nucleoside phosphorylase (Deoxyguanosine), EC 2.4.2.4
   Deoxyguanosine + Phosphate ⇌ 2-Deoxy-D-ribose 1-phosphate + Guanine  (cytosol)
   Genes: WP_027340024.1 or WP_027340789.1

18. Thymidine phosphorylase, EC 2.4.2.4
   Phosphate + Thymidine ⇌ 2-Deoxy-D-ribose 1-phosphate + Thymine  (cytosol)
   Genes: WP_027340023.1

19. Guanine phosphoribosyltransferase, EC 2.4.2.8
   Guanine + 5-Phospho-alpha-D-ribose 1-diphosphate → GMP + Diphosphate  (cytosol)
   Genes: WP_027339704.1 or WP_027339865.1

20. Guanylate kinase (GMP:ATP), EC 2.7.4.8
   ATP + GMP ⇌ ADP + GDP  (cytosol)
   Genes: WP_027339846.1 or WP_027340741.1

21. 5'-nucleotidase (GMP), EC 3.1.3.5
   GMP + H2O → Guanosine + Phosphate  (cytosol)
   Genes: WP_027338759.1 or WP_051412246.1

22. Purine-nucleoside phosphorylase (Guanosine), EC 2.4.2.15
   Guanosine + Phosphate ⇌ Guanine + Alpha-D-Ribose 1-phosphate  (cytosol)
   Genes: WP_027340024.1 or WP_027340789.1

23. Purine-nucleoside phosphorylase (Adenosine), EC 2.4.2.1
   Adenosine + Phosphate ⇌ Adenine + Alpha-D-Ribose 1-phosphate  (cytosol)
   Genes: WP_027340024.1 or WP_027340789.1

24. Adenine phosphoribosyltransferase, EC 2.4.2.8
   Adenine + 5-Phospho-alpha-D-ribose 1-diphosphate → AMP + Diphosphate  (cytosol)
   Genes: WP_027339704.1

25. Purine-nucleoside phosphorylase (Xanthosine), EC 2.4.2.1
   Phosphate + Xanthosine ⇌ Alpha-D-Ribose 1-phosphate + Xanthine  (cytosol)
   Genes: WP_027340024.1 or WP_027340789.1

26. Pyrimidine-nucleoside phosphorylase (uracil), EC 2.4.2.3
   Phosphate + Uridine ⇌ Alpha-D-Ribose 1-phosphate + Uracil  (cytosol)
   Genes: WP_027340023.1

27. Uracil phosphoribosyltransferase, EC 2.4.2.9
   5-Phospho-alpha-D-ribose 1-diphosphate + Uracil → Diphosphate + UMP  (cytosol)
   Genes: WP_027339910.1 or WP_027340815.1

28. 5'-nucleotidase (UMP), EC 3.1.3.5
   H2O + UMP → Phosphate + Uridine  (cytosol)
   Genes: WP_027338759.1 or WP_051412246.1

29. Uridine kinase  ATPUridine, EC 2.7.1.48
   ATP + Uridine → ADP + H+ + UMP  (cytosol)
   Genes: WP_027340177.1

30. UMP kinase, EC 2.7.4.4
   ATP + UMP ⇌ ADP + UDP  (cytosol)
   Genes: WP_027338723.1 or WP_027340280.1

31. Uridine kinase (GTP:Uridine), EC 2.7.1.48
   GTP + Uridine → GDP + H+ + UMP  (cytosol)
   Genes: WP_027340177.1

32. Xanthine phosphoribosyltransferase, EC 2.4.2.8
   5-Phospho-alpha-D-ribose 1-diphosphate + Xanthine → Diphosphate + Xanthosine 5'-phosphate  (cytosol)
   Genes: WP_027339785.1

33. 5'-nucleotidase (XMP), EC 3.1.3.5
   H2O + Xanthosine 5'-phosphate → Phosphate + Xanthosine  (cytosol)
   Genes: WP_027338759.1 or WP_051412246.1

34. Cytosine deaminase, EC 3.5.4.1
   Cytosine + H+ + H2O → Ammonium + Uracil  (cytosol)
   Genes: WP_027339723.1

35. Cytidylate kinase (CMP), EC 2.7.4.25
   ATP + CMP ⇌ ADP + CDP  (cytosol)
   Genes: WP_027340280.1

36. Nucleoside-diphosphate kinase (ATP:CDP), EC 2.7.4.6
   ATP + CDP ⇌ ADP + CTP  (cytosol)
   Genes: WP_027339174.1

37. Nucleoside-triphosphatase (CTP), EC 3.6.1.5
   CTP + H2O → CDP + H+ + Phosphate  (cytosol)
   Genes: WP_027339147.1

38. Ribonucleoside-diphosphate reductase (CDP), EC 1.17.4.1
   CDP + Reduced thioredoxin → DCDP + H2O + Oxidized thioredoxin  (cytosol)
   Genes: WP_027339110.1 or WP_027339112.1

39. Cytidylate kinase (dCMP), EC 2.7.4.25
   ATP + DCMP ⇌ ADP + DCDP  (cytosol)
   Genes: WP_027340280.1

40. Nucleoside-diphosphate kinase (ATP:dCDP), EC 2.7.4.6
   ATP + DCDP ⇌ ADP + DCTP  (cytosol)
   Genes: WP_027339174.1

41. Nucleoside triphosphate pyrophosphorylase (dctp), EC 3.6.1.65
   DCTP + H2O → DCMP + H+ + Diphosphate  (cytosol)
   Genes: WP_027339796.1

42. 5'-nucleotidase (dCMP), EC 3.1.3.89
   DCMP + H2O → Deoxycytidine + Phosphate  (cytosol)
   Genes: WP_027338759.1 or WP_051412246.1

43. Deoxycytidine deaminase, EC 3.5.4.5
   Deoxycytidine + H+ + H2O → Deoxyuridine + Ammonium  (cytosol)
   Genes: WP_027340796.1

44. Deoxyuridine kinase (ATP:Deoxyuridine), EC 2.7.1.21
   ATP + Deoxyuridine → ADP + DUMP + H+  (cytosol)
   Genes: WP_027339616.1

45. 5'-nucleotidase (dUMP), EC 3.1.3.89
   DUMP + H2O → Deoxyuridine + Phosphate  (cytosol)
   Genes: WP_027338759.1 or WP_051412246.1

46. Thymidylate synthase, EC 2.1.1.45
   DUMP + 5,10-Methylenetetrahydrofolate → 7,8-Dihydrofolate + DTMP  (cytosol)
   Genes: WP_027339558.1

47. DTMP kinase, EC 2.7.4.9
   ATP + DTMP ⇌ ADP + DTDP  (cytosol)
   Genes: WP_035571508.1

48. Nucleoside-diphosphate kinase (ATP:dTDP), EC 2.7.4.6
   ATP + DTDP ⇌ ADP + DTTP  (cytosol)
   Genes: WP_027339174.1

49. Nucleoside triphosphate pyrophosphorylase (dttp), EC 3.6.1.19
   DTTP + H2O → DTMP + H+ + Diphosphate  (cytosol)
   Genes: WP_027339796.1

50. 5'-nucleotidase (dTMP), EC 3.1.3.89
   DTMP + H2O → Phosphate + Thymidine  (cytosol)
   Genes: WP_027338759.1 or WP_051412246.1

51. Thymidine kinase (ATP:thymidine), EC 2.7.1.21
   ATP + Thymidine → ADP + DTMP + H+  (cytosol)
   Genes: WP_027339616.1

52. Uridylate kinase (dUMP), EC 2.7.4.9
   ATP + DUMP ⇌ ADP + DUDP  (cytosol)
   Genes: WP_027338723.1 or WP_027340280.1

53. Nucleoside-diphosphate kinase (ATP:dUDP), EC 2.7.4.6
   ATP + DUDP ⇌ ADP + DUTP  (cytosol)
   Genes: WP_027339174.1

54. DUTP diphosphatase, EC 3.6.1.23
   DUTP + H2O → DUMP + H+ + Diphosphate  (cytosol)
   Genes: WP_027339203.1

55. Nucleoside triphosphate pyrophosphorylase (ctp), EC 3.6.1.8
   CTP + H2O → CMP + H+ + Diphosphate  (cytosol)
   Genes: WP_027339796.1

56. Ribonucleoside triphosphate reductase  CTP, EC 1.17.4.2
   CTP + Reduced thioredoxin → DCTP + H2O + Oxidized thioredoxin  (cytosol)
   Genes: WP_027339275.1

57. Diguanylate cyclase
   2 GTP → 2 Diphosphate + Cyclic diguanosine monophosphate  (cytosol)
   Genes: WP_027339299.1 or WP_027340207.1 or WP_027340291.1 or WP_027340366.1 or WP_027340368.1 or WP_027340655.1 or WP_027340738.1 or WP_051412225.1 or WP_084804485.1

58. GTP amine hydrolysis (spontaneous)
   GTP + H+ + H2O → Ammonium + XTP  (cytosol)
   Genes: none (spontaneous)

59. Nucleoside triphosphate pyrophosphorylase (xtp), EC 3.6.1.66
   H2O + XTP → H+ + Diphosphate + Xanthosine 5'-phosphate  (cytosol)
   Genes: WP_027338896.1

60. Linear diguanylate phosphodiesterase
   H2O + 5-Phosphoguanylyl(3->5)guanosine → 2 GMP + H+  (cytosol)

61. Nucleoside-diphosphate kinase (ATP:GDP), EC 2.7.4.6
   ATP + GDP ⇌ ADP + GTP  (cytosol)
   Genes: WP_027339174.1

62. Nucleoside-diphosphate kinase (ATP:UDP), EC 2.7.4.6
   ATP + UDP ⇌ ADP + UTP  (cytosol)
   Genes: WP_027339174.1

63. Nucleoside triphosphate pyrophosphorylase (utp), EC 3.6.1.8
   H2O + UTP → H+ + Diphosphate + UMP  (cytosol)
   Genes: WP_027339796.1

64. Ribonucleoside triphosphate reductase  UTP, EC 1.17.4.2
   Reduced thioredoxin + UTP → DUTP + H2O + Oxidized thioredoxin  (cytosol)
   Genes: WP_027339275.1

65. Nicotinate-nucleotide adenylyltransferase, EC 2.7.7.18
   ATP + H+ + Nicotinate D-ribonucleotide ⇌ Deamino-NAD+ + Diphosphate  (cytosol)
   Genes: WP_027338627.1

66. 5'-nucleotidase (CMP), EC 3.1.3.91
   CMP + H2O → Cytidine + Phosphate  (cytosol)
   Genes: WP_027338759.1 or WP_051412246.1

67. Cytidine deaminase, EC 3.5.4.5
   Cytidine + H+ + H2O → Ammonium + Uridine  (cytosol)
   Genes: WP_027340796.1

68. ATP:cytidine 5'-phosphotransferase, EC 2.7.1.48
   ATP + Cytidine → ADP + CMP + H+  (cytosol)
   Genes: WP_027340177.1

69. Cytidine kinase (GTP), EC 2.7.1.48
   Cytidine + GTP → CMP + GDP + H+  (cytosol)
   Genes: WP_027340177.1

70. 5'-nucleotidase (AMP), EC 3.1.3.5
   AMP + H2O → Adenosine + Phosphate  (cytosol)
   Genes: WP_027338759.1 or WP_051412246.1

71. Adenosine deaminase, EC 3.5.4.4
   Adenosine + H+ + H2O → Inosine + Ammonium  (cytosol)
   Genes: WP_027340074.1

72. Adenosine kinase, EC 2.7.1.74
   Adenosine + ATP → ADP + AMP + H+  (cytosol)
   Genes: WP_027339520.1 or WP_051412261.1

73. Nucleoside-triphosphatase (GTP), EC 3.6.5.6
   GTP + H2O → GDP + H+ + Phosphate  (cytosol)
   Genes: WP_027339147.1

74. Nucleoside triphosphate pyrophosphorylase (gtp), EC 3.6.1.8
   GTP + H2O → GMP + H+ + Diphosphate  (cytosol)
   Genes: WP_027339796.1

75. Nucleoside triphosphate pyrophosphorylase (atp), EC 3.6.1.8
   ATP + H2O → AMP + H+ + Diphosphate  (cytosol)
   Genes: WP_027339796.1

76. Ribonucleoside-diphosphate reductase (ADP), EC 1.17.4.1
   ADP + Reduced thioredoxin → DADP + H2O + Oxidized thioredoxin  (cytosol)
   Genes: WP_027339110.1 or WP_027339112.1

77. Deoxyadenylate kinase, EC 2.7.4.3
   ATP + DAMP ⇌ ADP + DADP  (cytosol)
   Genes: WP_027339520.1 or WP_084804489.1

78. Nucleoside-diphosphate kinase (ATP:dADP), EC 2.7.4.6
   ATP + DADP ⇌ ADP + DATP  (cytosol)
   Genes: WP_027339174.1

79. DATP amine hydrolysis (spontaneous)
   DATP + H+ + H2O → DITP + Ammonium  (cytosol)
   Genes: none (spontaneous)

80. Nucleoside triphosphate pyrophosphorylase (ditp), EC 3.6.1.66
   DITP + H2O → DIMP + H+ + Diphosphate  (cytosol)
   Genes: WP_027338896.1 or WP_027339796.1

81. 5'-nucleotidase (dIMP)
   DIMP + H2O → Deoxyinosine + Phosphate  (cytosol)

82. Nucleoside triphosphate pyrophosphorylase (datp), EC 3.6.1.19
   DATP + H2O → DAMP + H+ + Diphosphate  (cytosol)
   Genes: WP_027339796.1

83. 5'-nucleotidase (dAMP), EC 3.1.3.89
   DAMP + H2O → Deoxyadenosine + Phosphate  (cytosol)
   Genes: WP_027338759.1 or WP_051412246.1

84. Deoxyadenosine deaminase, EC 3.5.4.4
   Deoxyadenosine + H+ + H2O → Deoxyinosine + Ammonium  (cytosol)
   Genes: WP_027340074.1

85. Ribonucleoside-diphosphate reductase (GDP), EC 1.17.4.1
   GDP + Reduced thioredoxin → DGDP + H2O + Oxidized thioredoxin  (cytosol)
   Genes: WP_027339110.1 or WP_027339112.1

86. Deoxyguanylate kinase (dGMP:ATP), EC 2.7.4.8
   ATP + DGMP ⇌ ADP + DGDP  (cytosol)
   Genes: WP_027339846.1 or WP_027340741.1

87. Nucleoside-diphosphate kinase (ATP:dGDP), EC 2.7.4.6
   ATP + DGDP ⇌ ADP + DGTP  (cytosol)
   Genes: WP_027339174.1

88. Nucleoside triphosphate pyrophosphorylase (dgtp), EC 3.6.1.19
   DGTP + H2O → DGMP + H+ + Diphosphate  (cytosol)
   Genes: WP_027339796.1

89. 5'-nucleotidase (dGMP), EC 3.1.3.89
   DGMP + H2O → Deoxyguanosine + Phosphate  (cytosol)
   Genes: WP_027338759.1 or WP_051412246.1

90. Ribonucleoside-diphosphate reductase (GDP) (glutaredoxin)
   GDP + Glutaredoxin (reduced) → DGDP + Glutaredoxin (oxidized) + H2O  (cytosol)

91. Ribonucleoside-diphosphate reductase (UDP), EC 1.17.4.1
   Reduced thioredoxin + UDP → DUDP + H2O + Oxidized thioredoxin  (cytosol)
   Genes: WP_027339110.1 or WP_027339112.1

92. Ribonucleoside triphosphate reductase  ATP, EC 1.17.4.2
   ATP + Reduced thioredoxin → DATP + H2O + Oxidized thioredoxin  (cytosol)
   Genes: WP_027339275.1

93. Ribonucleoside triphosphate reductase  GTP, EC 1.17.4.2
   GTP + Reduced thioredoxin → DGTP + H2O + Oxidized thioredoxin  (cytosol)
   Genes: WP_027339275.1